Pathway: Starch and sucrose metabolism - Coraliomargarita akajimensis
KEGG pathway caa00500
Organism: Coraliomargarita akajimensis (Prokaryotes > Bacteria > Verrucomicrobiota > Coraliomargarita)
The steps and any description are KEGG's general ones. This genome's genes are matched to them by orthology.
Class: Metabolism > Carbohydrate metabolism

Glycogen biosynthesis, glucose-1P => glycogen/starch (module M00854, complete in this genome):
Step 1: D-Glucose 1-phosphate => UDP-glucose. UTP + D-Glucose 1-phosphate <=> Diphosphate + UDP-glucose (R00289, EC 2.7.7.9). Catalysed by UTP--glucose-1-phosphate uridylyltransferase: Caka_1815.
Step 2: UDP-glucose => Amylose. Reaction R00292. No gene is listed for this step.
Step 3: From the substrate of step 1: D-Glucose 1-phosphate => ADP-glucose. ATP + D-Glucose 1-phosphate <=> Diphosphate + ADP-glucose (R00948, EC 2.7.7.27). Catalysed by glucose-1-phosphate adenylyltransferase: Caka_2460.
Step 4: ADP-glucose => Amylose. ADP-glucose + Amylose <=> ADP + Amylose (R02421, EC 2.4.1.21). Catalysed by starch synthase: Caka_1128.
Step 5: Amylose <=> Starch (R02110, EC 2.4.1.18). Catalysed by 1,4-alpha-glucan branching enzyme: Caka_0932.

Glycogen degradation, glycogen => glucose-6P (module M00855, complete in this genome):
Step 1: Starch => D-Glucose 1-phosphate. Starch + Orthophosphate <=> Amylose + D-Glucose 1-phosphate (R02111, EC 2.4.1.1). Catalysed by glycogen phosphorylase: Caka_1614; 4-alpha-glucanotransferase: Caka_0693; pullulanase: Caka_1618.
Step 2: D-Glucose 1-phosphate <=> D-Glucose 6-phosphate (R08639, EC 5.4.2.2). Catalysed by phosphoglucomutase: Caka_1909.

Further reactions:
  D-Glucose 1-phosphate => CDP-glucose. CTP + D-Glucose 1-phosphate <=> Diphosphate + CDP-glucose (R00956, EC 2.7.7.33). Catalysed by glucose-1-phosphate cytidylyltransferase: Caka_0400.
  D-Glucose => D-Glucose 6-phosphate. ATP + D-Glucose <=> ADP + D-Glucose 6-phosphate (R00299, EC 2.7.1.2). Catalysed by glucokinase: Caka_1721.
  D-Glucose 6-phosphate <=> D-Fructose 6-phosphate (R00771, EC 5.3.1.9). Catalysed by glucose-6-phosphate isomerase: Caka_2326.
  Maltose => D-Glucose + Amylose. Amylose + n D-Glucose <=> n Maltose (R05196, EC 2.4.1.25). Catalysed by 4-alpha-glucanotransferase: Caka_0693.
  Sucrose <=> D-Fructose + D-Glucose 1-phosphate. Sucrose + Orthophosphate <=> D-Fructose + D-Glucose 1-phosphate (R00803, EC 2.4.1.7). Catalysed by sucrose phosphorylase: Caka_0769.

Modules complete in this genome:
  Glycogen degradation, glycogen => glucose-6P (M00855)
  Glycogen biosynthesis, glucose-1P => glycogen/starch (M00854)
